Heparin biosynthesis in Rhipicephalus pulchellus

Class: Glycan metabolism. Proteins placed by automatic annotation (unreviewed entries).

Member: heparosan-N-sulfate-glucuronate 5-epimerase (EC 5.1.3.17). Genes: L7M1P9
  [heparosan-N-sulfate](n) = [heparan-N-sulfate](n) [RHEA:20197]
Other members. Genes: L7LUJ1, L7M6W9
